A KEGG organism pathway
Organism: Oceanihabitans sp. IOP_32 (Prokaryotes > Bacteria > Bacteroidota > Oceanihabitans)
Derived from the reference map by orthology, which does not show that the pathway is active here.
Only part of this genome's gene assignments is listed here.

## Reactions
Palmitoyl-CoA => Hexadecanoic acid. Palmitoyl-CoA + H2O <=> CoA + Hexadecanoic acid (R01274, EC 3.1.2.2, 3.1.2.-). Catalysed by acyl-CoA thioesterase I: FEZ18_14070.
Octadecanoyl-[acyl-carrier protein] => Oleoyl-[acyl-carrier protein]. Octadecanoyl-[acyl-carrier protein] + 2 Reduced ferredoxin + Oxygen + 2 H+ <=> Oleoyl-[acyl-carrier protein] + 2 Oxidized ferredoxin + 2 H2O (R03370, EC 1.14.19.2). Catalysed by acyl-[acyl-carrier protein] desaturase: FEZ18_07070.

Name of this pathway: Biosynthesis of unsaturated fatty acids - Oceanihabitans sp. IOP_32
KEGG pathway oci01040
Class: Metabolism > Lipid metabolism
